L-leucine biosynthesis in Rhodococcus tukisamuensis

Class: Amino-acid biosynthesis. Proteins placed by automatic annotation (unreviewed entries).

Sub-pathway: L-leucine from 3-methyl-2-oxobutanoate
Step 1 of 4: 2-isopropylmalate synthase (EC 2.3.3.13). Genes: leuA (SAMN05444580_101328, A0A1G6MVB6), leuA (SAMN05444580_103186, A0A1G6SNK4)
  3-methyl-2-oxobutanoate + acetyl-CoA + H2O = (2S)-2-isopropylmalate + CoA + H(+) [RHEA:21524]
Step 2 of 4: 3-isopropylmalate dehydratase (EC 4.2.1.33). Genes: leuD (SAMN05444580_106158, A0A1G6XBT8), leuC (SAMN05444580_106159, A0A1G6XEA0)
  (2R,3S)-3-isopropylmalate = (2S)-2-isopropylmalate [RHEA:32287]
Step 3 of 4: 3-isopropylmalate dehydrogenase (EC 1.1.1.85). Genes: leuB (SAMN05444580_106169, A0A1G6XCP9)
  (2R,3S)-3-isopropylmalate + NAD(+) = 4-methyl-2-oxopentanoate + CO2 + NADH [RHEA:32271]
Step 4 of 4: branched-chain-amino-acid transaminase (EC 2.6.1.42). Genes: SAMN05444580_113104 (A0A1G7BM52)
  L-isoleucine + 2-oxoglutarate = (S)-3-methyl-2-oxopentanoate + L-glutamate [RHEA:24801]
  L-valine + 2-oxoglutarate = 3-methyl-2-oxobutanoate + L-glutamate [RHEA:24813]
  L-leucine + 2-oxoglutarate = 4-methyl-2-oxopentanoate + L-glutamate [RHEA:18321]
